# Protein modification > phosphorylation > protein dual-specifity phosphatase families > MAP-kinase phosphatase

Organism: Lotus japonicus
Source: MapMan bin assignment (MapMan store resource 543)

Genes assigned to this bin (8):
lotjagi1g1v0334000, lotjagi1g1v0533600, lotjagi4g1v0421000, lotjagi6g1v0095400, lotjagi4g1v0392500, lotjagi4g1v0352400, lotjagi1g1v0662200, lotjagi1g1v0068800

Identifier: 18.4.27.1
Parent bin: Protein modification > phosphorylation > protein dual-specifity phosphatase families
